Organism: Homo sapiens

Components:
HNRNPR (Heterogeneous nuclear ribonucleoprotein R, UniProt O43390)
SYNCRIP (Heterogeneous nuclear ribonucleoprotein Q, UniProt O60506)
KHDRBS3 (KH domain-containing, RNA-binding, signal transduction-associated protein 3, UniProt O75525)
HNRNPAB (Heterogeneous nuclear ribonucleoprotein A/B, UniProt Q99729)

hu.MAP: huMAP3_07635.1
Evidence: machine learning method evidence used in automatic assertion (ECO:0008004)

Complex: Predicted complex HNRNPAB-HNRNPR-KHDRBS3-SYNCRIP
Complex Portal accession: CPX-21142